Organism: Chloropsis hardwickii. Proteins placed by automatic annotation (unreviewed entries).

Sub-pathway: betaine aldehyde from choline (cytochrome c reductase route)
Step 1 of 1: choline dehydrogenase (EC 1.1.99.1). Genes: Chdh (CHLHAR_R01881, A0A850UP05)
  choline + A = betaine aldehyde + AH2 [RHEA:17433]

Pathway: betaine biosynthesis via choline pathway (amine and polyamine biosynthesis) in Chloropsis hardwickii.
